Phosphatidylglycerol biosynthesis in Cariama cristata

Class: Phospholipid metabolism. Proteins placed by automatic annotation (unreviewed entries).

Sub-pathway: phosphatidylglycerol from CDP-diacylglycerol
Step 1 of 2: CDP-diacylglycerol--glycerol-3-phosphate 1-phosphatidyltransferase (EC 2.7.8.5). Genes: N322_07709 (A0A091M573)
  a CDP-1,2-diacyl-sn-glycerol + sn-glycerol 3-phosphate = a 1,2-diacyl-sn-glycero-3-phospho-(1'-sn-glycero-3'-phosphate) + CMP + H(+) [RHEA:12593]
